Organism: Podargus strigoides. Proteins placed by automatic annotation (unreviewed entries).

Other members. Genes: Plpp5 (PODSTR_R08717, A0A7L4GUT4), Plpp4 (PODSTR_R09931, A0A7L4H581), Plpp1 (PODSTR_R14406, A0A7L4HEV0)

Pathway: phospholipid metabolism (lipid metabolism) in Podargus strigoides.
